L-phenylalanine biosynthesis in Caproicibacter fermentans

Class: Amino-acid biosynthesis. Proteins placed by automatic annotation (unreviewed entries).

Sub-pathway: phenylpyruvate from prephenate
Step 1 of 1: prephenate dehydratase (EC 4.2.1.51); chorismate mutase (EC 5.4.99.5). Genes: pheA (CAFE_33950, A0A6N8I566)
  prephenate + H(+) = 3-phenylpyruvate + CO2 + H2O [RHEA:21648]
  chorismate = prephenate [RHEA:13897]
